Translation factors in Acholeplasma laidlawii PG-8A

Genome GCF_000018785.1 (Mycoplasmota); 10 of 21 orthologous groups present.

- TufA, Translation elongation factor EF-Tu, a GTPase (COG0050): ACL_RS00920 (WP_012242145.1, 395 aa)
- Pth, Peptidyl-tRNA hydrolase (COG0193; EC 3.1.1.29): ACL_RS00100 (WP_012241993.1, 191 aa)
  an N-acyl-L-alpha-aminoacyl-tRNA + H2O = an N-acyl-L-amino acid + a tRNA + H(+)
- PrfA, Protein chain release factor RF1 (COG0216): ACL_RS00985 (WP_012242158.1, 354 aa)
- Efp, Translation elongation factor P (EF-P)/translation initiation factor 5A (eIF-5A) (COG0231): ACL_RS04340 (WP_012242822.1, 185 aa)
- Tsf, Translation elongation factor EF-Ts (COG0264): ACL_RS05720 (WP_012243086.1, 296 aa)
- InfC, Translation initiation factor IF-3 (COG0290): ACL_RS04170 (WP_012242788.1, 179 aa)
- InfA, Translation initiation factor IF-1 (COG0361): ACL_RS00545 (WP_012242067.1, 72 aa)
- FusA, Translation elongation factor EF-G, a GTPase (COG0480): ACL_RS00915 (WP_012242144.1, 690 aa), ACL_RS01490 (WP_012242251.1, 685 aa)
- InfB, Translation initiation factor IF-2, a GTPase (COG0532): ACL_RS01600 (WP_012242273.1, 620 aa)
- PrfB, Protein chain release factor PrfB (COG1186): ACL_RS01655 (WP_012242284.1, 365 aa)
Not found in this genome: SUI1 (COG0023), SUI2 (COG1093), GCD2 (COG1184), eRF1 (COG1503), GCD7 (COG1601), TIF6 (COG1976), EFB1 (COG2092), SelB (COG3276), PrfC (COG4108), TEF1 (COG5256), GCD11 (COG5257)
